Organism: Mucilaginibacter frigoritolerans. Proteins placed by automatic annotation (unreviewed entries).

Sub-pathway: menaquinol from 1,4-dihydroxy-2-naphthoate
Step 2 of 2: demethylmenaquinone methyltransferase (EC 2.1.1.163). Genes: menG (JN11_01520, A0A562UAQ7)
  a 2-demethylmenaquinol + S-adenosyl-L-methionine = a menaquinol + S-adenosyl-L-homocysteine + H(+) [RHEA:42640]

Not placed at a step:
Member: futalosine hydrolase (EC 3.2.2.26). Genes: mqnB (JN11_03724, A0A562TUT5)
  futalosine + H2O = dehypoxanthine futalosine + hypoxanthine [RHEA:25904]
Member: aminodeoxyfutalosine synthase (EC 2.5.1.120). Genes: mqnE (JN11_02116, A0A562U4U4)
  3-[(1-carboxyvinyl)-oxy]benzoate + S-adenosyl-L-methionine + H2O = 6-amino-6-deoxyfutalosine + hydrogencarbonate + L-methionine + H(+) [RHEA:33075]
Member: 5,8-dihydroxy-2-naphthoate synthase (EC 4.1.99.29). Genes: mqnD (JN11_03725, A0A562TVY3)
  cyclic dehypoxanthinylfutalosinate = 1,4-dihydroxy-6-naphthoate + dihydroxyacetone [RHEA:33087]
Member: chorismate dehydratase (EC 4.2.1.151). Genes: mqnA (JN11_02118, A0A562U4Z9)
  chorismate = 3-[(1-carboxyvinyl)-oxy]benzoate + H2O [RHEA:40051]

Pathway: menaquinone biosynthesis (quinol/quinone metabolism) in Mucilaginibacter frigoritolerans.
